Glycolysis in Thermoplasma volcanium GSS1

Class: Carbohydrate degradation. Proteins placed by automatic annotation (unreviewed entries).

Sub-pathway: pyruvate from D-glyceraldehyde 3-phosphate
Step 5 of 5: pyruvate kinase (EC 2.7.1.40). Genes: TVG1076108 (Q979W1)
  pyruvate + ATP = phosphoenolpyruvate + ADP + H(+) [RHEA:18157]
